Pathway: Phenylalanine, tyrosine and tryptophan biosynthesis - Castellaniella defragrans
KEGG pathway cdn00400
Organism: Castellaniella defragrans (Prokaryotes > Bacteria > Betaproteobacteria > Castellaniella)
Derived from the reference map by orthology, which does not show that the pathway is active here.
Class: Metabolism > Amino acid metabolism

## Shikimate pathway, phosphoenolpyruvate + erythrose-4P => chorismate (module M00022, complete in this genome)
Step 1: Phosphoenolpyruvate + D-Erythrose 4-phosphate => 2-Dehydro-3-deoxy-D-arabino-heptonate 7-phosphate. Phosphoenolpyruvate + D-Erythrose 4-phosphate + H2O <=> 2-Dehydro-3-deoxy-D-arabino-heptonate 7-phosphate + Orthophosphate (R01826, EC 2.5.1.54). Catalysed by 3-deoxy-7-phosphoheptulonate synthase: BN940_07446.
Step 2: 2-Dehydro-3-deoxy-D-arabino-heptonate 7-phosphate => 3-Dehydroquinate. 2-Dehydro-3-deoxy-D-arabino-heptonate 7-phosphate <=> 3-Dehydroquinate + Orthophosphate (R03083, EC 4.2.3.4). Catalysed by 3-dehydroquinate synthase: BN940_01861.
Step 3: 3-Dehydroquinate <=> 3-Dehydroshikimate. 3-Dehydroquinate <=> 3-Dehydroshikimate + H2O (R03084, EC 4.2.1.10). Catalysed by 3-dehydroquinate dehydratase II: BN940_00706.
Step 4: 3-Dehydroshikimate <=> Shikimate. Shikimate + NADP+ <=> 3-Dehydroshikimate + NADPH + H+ (R02413, EC 1.1.1.25). Catalysed by shikimate dehydrogenase: BN940_00751.
Step 5: Shikimate => Shikimate 3-phosphate. ATP + Shikimate <=> ADP + Shikimate 3-phosphate (R02412, EC 2.7.1.71). Catalysed by shikimate kinase: BN940_01856.
Step 6: Shikimate 3-phosphate <=> 5-O-(1-Carboxyvinyl)-3-phosphoshikimate. Phosphoenolpyruvate + Shikimate 3-phosphate <=> Orthophosphate + 5-O-(1-Carboxyvinyl)-3-phosphoshikimate (R03460, EC 2.5.1.19). Catalysed by 3-phosphoshikimate 1-carboxyvinyltransferase: BN940_07176.
Step 7: 5-O-(1-Carboxyvinyl)-3-phosphoshikimate => Chorismate. 5-O-(1-Carboxyvinyl)-3-phosphoshikimate <=> Chorismate + Orthophosphate (R01714, EC 4.2.3.5). Catalysed by chorismate synthase: BN940_09676.

## Tryptophan biosynthesis, chorismate => tryptophan (module M00023, complete in this genome)
Step 1: Chorismate => Anthranilate. Chorismate + Ammonia <=> Anthranilate + Pyruvate + H2O (R00985, EC 4.1.3.27). Catalysed by anthranilate synthase component I: BN940_17306; anthranilate synthase component II: BN940_17321. Alternatively: Chorismate + L-Glutamine <=> Anthranilate + Pyruvate + L-Glutamate (R00986, EC 4.1.3.27). Catalysed by anthranilate synthase component I: BN940_17306; anthranilate synthase component II: BN940_17321.
Step 2: Anthranilate <=> N-(5-Phospho-D-ribosyl)anthranilate. N-(5-Phospho-D-ribosyl)anthranilate + Diphosphate <=> Anthranilate + 5-Phospho-alpha-D-ribose 1-diphosphate (R01073, EC 2.4.2.18). Catalysed by anthranilate phosphoribosyltransferase: BN940_17326.
Step 3: N-(5-Phospho-D-ribosyl)anthranilate <=> 1-(2-Carboxyphenylamino)-1-deoxy-D-ribulose 5-phosphate (R03509, EC 5.3.1.24). Catalysed by phosphoribosylanthranilate isomerase: BN940_09731.
Step 4: 1-(2-Carboxyphenylamino)-1-deoxy-D-ribulose 5-phosphate <=> Indoleglycerol phosphate. 1-(2-Carboxyphenylamino)-1-deoxy-D-ribulose 5-phosphate <=> Indoleglycerol phosphate + CO2 + H2O (R03508, EC 4.1.1.48). Catalysed by indole-3-glycerol phosphate synthase: BN940_17331.
Step 5: Indoleglycerol phosphate <=> L-Tryptophan. L-Serine + Indoleglycerol phosphate <=> L-Tryptophan + D-Glyceraldehyde 3-phosphate + H2O (R02722, EC 4.2.1.20). Catalysed by tryptophan synthase alpha chain: BN940_05341; tryptophan synthase beta chain: BN940_05336, BN940_12251.

## Phenylalanine biosynthesis, chorismate => phenylpyruvate => phenylalanine (module M00024, complete in this genome)
Step 1: Chorismate <=> Prephenate (R01715, EC 5.4.99.5). Catalysed by chorismate mutase / prephenate dehydratase: BN940_07161.
Step 2: Prephenate => Phenylpyruvate. Prephenate <=> Phenylpyruvate + H2O + CO2 (R01373, EC 4.2.1.51). Catalysed by chorismate mutase / prephenate dehydratase: BN940_07161.
Step 3: Phenylpyruvate <=> L-Phenylalanine. L-Phenylalanine + 2-Oxoglutarate <=> Phenylpyruvate + L-Glutamate (R00694, EC 2.6.1.57, 2.6.1.9). Catalysed by histidinol-phosphate aminotransferase: BN940_07166, BN940_08381; aromatic-amino-acid transaminase: BN940_11181.

## Tyrosine biosynthesis, chorismate => HPP => tyrosine (module M00025, complete in this genome)
Step 1: Chorismate <=> Prephenate. Reaction R01715 (BN940_07161), as in step 1 of module M00024.
Step 2: Prephenate <=> 3-(4-Hydroxyphenyl)pyruvate. Prephenate + NAD+ <=> 3-(4-Hydroxyphenyl)pyruvate + CO2 + NADH + H+ (R01728, EC 1.3.1.12). Catalysed by prephenate dehydrogenase: BN940_07171.
Step 3: 3-(4-Hydroxyphenyl)pyruvate <=> L-Tyrosine. L-Tyrosine + 2-Oxoglutarate <=> 3-(4-Hydroxyphenyl)pyruvate + L-Glutamate (R00734, EC 2.6.1.57, 2.6.1.9). Catalysed by histidinol-phosphate aminotransferase: BN940_07166, BN940_08381; aromatic-amino-acid transaminase: BN940_11181.

## Further reactions
Prephenate => L-Arogenate. Oxaloacetate + L-Arogenate <=> L-Aspartate + Prephenate (R01731, EC 2.6.1.57). Catalysed by aromatic-amino-acid transaminase: BN940_11181.
L-Arogenate => L-Phenylalanine. L-Arogenate <=> L-Phenylalanine + H2O + CO2 (R00691, EC 4.2.1.51). Catalysed by chorismate mutase / prephenate dehydratase: BN940_07161.
Shikimate <=> 3-Dehydroshikimate. Shikimate + NAD+ <=> 3-Dehydroshikimate + NADH + H+ (R06847, EC 1.1.1.24). Catalysed by quinate/shikimate dehydrogenase (NAD+): BN940_00686.
Indoleglycerol phosphate <=> Indole. Indoleglycerol phosphate <=> Indole + D-Glyceraldehyde 3-phosphate (R02340, EC 4.2.1.20). Catalysed by tryptophan synthase alpha chain: BN940_05341; tryptophan synthase beta chain: BN940_05336, BN940_12251.
Indole => L-Tryptophan. L-Serine + Indole <=> L-Tryptophan + H2O (R00674, EC 4.2.1.20). Catalysed by tryptophan synthase alpha chain: BN940_05341; tryptophan synthase beta chain: BN940_05336, BN940_12251.
Quinate <=> 3-Dehydroquinate. Quinate + NAD+ <=> 3-Dehydroquinate + NADH + H+ (R01872, EC 1.1.1.24). Catalysed by quinate/shikimate dehydrogenase (NAD+): BN940_00686.

## Modules complete in this genome
Shikimate pathway, phosphoenolpyruvate + erythrose-4P => chorismate (M00022)
Tryptophan biosynthesis, chorismate => tryptophan (M00023)
Phenylalanine biosynthesis, chorismate => phenylpyruvate => phenylalanine (M00024)
Tyrosine biosynthesis, chorismate => HPP => tyrosine (M00025)
